Gluconeogenesis in Nocardioides cavernae

Class: Carbohydrate biosynthesis. Proteins placed by automatic annotation (unreviewed entries).

Member: phosphoenolpyruvate carboxykinase (GTP) (EC 4.1.1.32). Genes: pckG (F4692_001220, A0A7Y9KNW7), pckG (F4692_001219, A0A7Y9KR00)
  oxaloacetate + GTP = phosphoenolpyruvate + GDP + CO2 [RHEA:10388]
Member: fructose-bisphosphatase (EC 3.1.3.11). Genes: F4692_000506 (A0A7Y9GZZ4)
  beta-D-fructose 1,6-bisphosphate + H2O = beta-D-fructose 6-phosphate + phosphate [RHEA:11064]
Member: glucose-6-phosphate isomerase (EC 5.3.1.9). Genes: pgi (F4692_003461, A0A7Y9H5X4)
  alpha-D-glucose 6-phosphate = beta-D-fructose 6-phosphate [RHEA:11816]
Member: triose-phosphate isomerase (EC 5.3.1.1). Genes: tpiA (F4692_003468, A0A7Y9KTA3)
  D-glyceraldehyde 3-phosphate = dihydroxyacetone phosphate [RHEA:18585]
Member: pyruvate carboxylase (EC 6.4.1.1). Genes: F4692_002536 (A0A7Y9H3Q3)
  hydrogencarbonate + pyruvate + ATP = oxaloacetate + ADP + phosphate + H(+) [RHEA:20844]
